One subsystem of EMBL GEMs Fluoribacter dumoffii NY 23, a genome-scale metabolic model of Fluoribacter dumoffii NY 23: 3 reactions and 3 genes.
The model file names no subsystems; reactions are grouped by the subsystem or pathway that their identifiers have in BiGG, VMH, KEGG or MetaCyc, so a group may be only a fragment of its pathway.

- D-Glucarate [extracellular space] + H+ [extracellular space] <=> D-Glucarate [cytosol] + H+ [cytosol]. D-glucarate transport via proton symport, reversible, encoded by KYQ_RS11965 [WP_010654501_1].
- 4-Aminobutanoate [cytosol] + L-Glutamate [extracellular space] <=> L-Glutamate [cytosol] + 4-Aminobutanoate [extracellular space]. 4-aminobutyrate/glutamate antiport, encoded by KYQ_RS13240 [WP_010654746_1].
- 3-(3-hydroxy-phenyl)propionate [extracellular space] + H+ [extracellular space] <=> 3-(3-hydroxy-phenyl)propionate [cytosol] + H+ [cytosol]. 3-(3-hydroxyphenyl)propionate transport via proton symport, reversible, encoded by KYQ_RS08885 [WP_019349893_1].

Genes: KYQ_RS11965, KYQ_RS13240, KYQ_RS08885

Subsystem: Putative Transporters